Glyoxylate cycle in Sphingomonas adhaesiva

Class: Carbohydrate metabolism. Proteins placed by automatic annotation (unreviewed entries).

Sub-pathway: (S)-malate from isocitrate
Step 2 of 2: malate synthase (EC 2.3.3.9). Genes: glcB (COA07_13885, A0A2A4I644)
  glyoxylate + acetyl-CoA + H2O = (S)-malate + CoA + H(+) [RHEA:18181]
